Organism: Erythranthe guttata

Inferred computationally, by protein orthology, from the curated rice pathway; names of forms and residue numbers follow that pathway's proteins.

Steps, following the curated links (steps without a link are placed after those that make their inputs):

Reaction 1: Conversion of spermidine to spermine
SPM + H2O2 + 3-aminopropionaldehyde => O2 + SPN + H2O
Compartment: cytosol
Catalyst: Homologues of PAO1 [plasma membrane], spermine oxidase activity (EC 1.5.3.16)
Where:
  SPM = spermidine(3+)
  3-aminopropionaldehyde = 3-aminopropanal
  SPN = spermine(4+)
  Homologues of PAO1 = any of Migut.L01492.1, Migut.J00618.1

Reaction 2: Conversion of spermine to spermidine
SPN + O2 + H2O => SPM + H2O2 + 3-aminopropionaldehyde
Compartment: cytosol
Catalyst: Migut.N01787.1 [plasma membrane], spermine oxidase activity (EC 1.5.3.16)

Reaction 3: Conversion of spermidine to 1,3-diaminopropane
H2O + hydrogen acceptor + SPM => hydrogen donor + 4-aminobutanal + 1,3-diaminopropane
Compartment: cytosol
Catalyst: Migut.N01787.1 [plasma membrane], obsolete spermidine oxidase (propane-1,3-diamine-forming) activity (EC 1.5.3.14)
Where:
  1,3-diaminopropane = trimethylenediamine
Followed by: step 4

Reaction 4: Conversion of 1,3-diaminopropane to 3-aminopropionaldehyde
1,3-diaminopropane + H2O + O2 => 3-aminopropionaldehyde + NH3 + H2O2
Compartment: cytosol
Catalyst: Migut.G00315.1, primary methylamine oxidase activity (EC 1.4.3.21)
Followed by: step 5

Reaction 5: Conversion of 3-aminopropionaldehyde to beta-alanine
3-aminopropionaldehyde + NAD(P)+ + H2O => b-Ala + NAD(P)H
Compartment: cytosol
Catalyst: Homologues of Aldehyde dehydrogenase, aldehyde dehydrogenase (NAD+) activity (EC 1.2.1.3)
Where:
  NAD(P)+ = any of NAD+, NADP+
  b-Ala = beta-alanine zwitterion
  NAD(P)H = any of NADH, NADPH
  Homologues of Aldehyde dehydrogenase = any of Migut.I01090.1, Migut.D00933.1

Genes (6): Migut.D00933.1, Migut.G00315.1, Migut.I01090.1, Migut.J00618.1, Migut.L01492.1, Migut.N01787.1

Name of the pathway: Beta-alanine biosynthesis I
Plant Reactome R-MGU-1119567; GO: beta-alanine biosynthetic process (GO:0019483)

Parent pathway: Amino acid biosynthesis